16S rRNA modification in Maricaulis maris MCS10

Genome GCF_000014745.1 (Alphaproteobacteria); 11 of 16 orthologous groups present.

- RsmA, 16S rRNA A1518 and A1519 N6-dimethyltransferase RsmA/KsgA/DIM1 (COG0030; EC 2.1.1.182): MMAR10_RS06355 (WP_011643161.1, 289 aa)
  adenosine(1518)/adenosine(1519) in 16S rRNA + 4 S-adenosyl-L-methionine = N(6)-dimethyladenosine(1518)/N(6)-dimethyladenosine(1519) in 16S rRNA + 4 S-adenosyl-L-homocysteine + 4 H(+)
- RsmB, 16S rRNA C967 or C1407 C5-methylase, RsmB/RsmF family (COG0144; EC 2.1.1.176): MMAR10_RS06135 (WP_011643118.1, 437 aa), MMAR10_RS15065 (WP_011644849.1, 433 aa)
  cytidine(967) in 16S rRNA + S-adenosyl-L-methionine = 5-methylcytidine(967) in 16S rRNA + S-adenosyl-L-homocysteine + H(+)
- RsmD, 16S rRNA G966 N2-methylase RsmD (COG0742; EC 2.1.1.171): MMAR10_RS03205 (WP_011642557.1, 186 aa)
  guanosine(966) in 16S rRNA + S-adenosyl-L-methionine = N(2)-methylguanosine(966) in 16S rRNA + S-adenosyl-L-homocysteine + H(+)
- RsmE, 16S rRNA U1498 N3-methylase RsmE (COG1385; EC 2.1.1.193): MMAR10_RS11625 (WP_011644178.1, 254 aa)
  uridine(1498) in 16S rRNA + S-adenosyl-L-methionine = N(3)-methyluridine(1498) in 16S rRNA + S-adenosyl-L-homocysteine + H(+)
- RsmG, 16S rRNA G527 N7-methylase RsmG (COG0357; EC 2.1.1.170): MMAR10_RS15255 (WP_011644887.1, 207 aa)
  guanosine(527) in 16S rRNA + S-adenosyl-L-methionine = N(7)-methylguanosine(527) in 16S rRNA + S-adenosyl-L-homocysteine
- RmsH, 16S rRNA C1402 N4-methylase RsmH (COG0275; EC 2.1.1.199): MMAR10_RS10815 (WP_011644023.1, 334 aa)
  cytidine(1402) in 16S rRNA + S-adenosyl-L-methionine = N(4)-methylcytidine(1402) in 16S rRNA + S-adenosyl-L-homocysteine + H(+)
- RsmI, 16S rRNA C1402 (ribose-2'-O) methylase RsmI (COG0313; EC 2.1.1.198): MMAR10_RS15510 (WP_011644938.1, 300 aa)
  cytidine(1402) in 16S rRNA + S-adenosyl-L-methionine = 2'-O-methylcytidine(1402) in 16S rRNA + S-adenosyl-L-homocysteine + H(+)
- RimM, 16S rRNA maturation factor RimM (COG0806): MMAR10_RS14930 (WP_011644822.1, 185 aa)
- RsuA, 16S rRNA U516 or 23S rRNA U2605 pseudouridylate synthase RsuA (COG1187; EC 5.4.99.19): MMAR10_RS03210 (WP_011642558.1, 372 aa)
  uridine(516) in 16S rRNA = pseudouridine(516) in 16S rRNA
- YbeY, 16S rRNA maturation RNase YbeY (COG0319): MMAR10_RS15620 (WP_011644960.1, 160 aa)
- RlmE, 16S rRNA U1369 methylase RlmE/FtsJ (COG0293): MMAR10_RS06100 (WP_011643111.1, 279 aa)
Not found in this genome: RsmC (COG2813), IMP4 (COG2136), Nop10 (COG2260), Tsr3 (COG2042), GAR1 (COG3277)
